DNA replication in Methanosarcina mazei Go1

Class: Genetic information processing. Proteins placed by automatic annotation (unreviewed entries).

Member: ribonucleoside-diphosphate reductase (EC 1.17.4.1). Genes: MM_2830 (Q8PT87)
  a 2'-deoxyribonucleoside 5'-diphosphate + [thioredoxin]-disulfide + H2O = a ribonucleoside 5'-diphosphate + [thioredoxin]-dithiol [RHEA:23252]
